# Secondary metabolism > phenolics > flavonoid biosynthesis > flavonol glycosides > flavonol-3-O-glycoside rhamnosyltransferase

Organism: Acer truncatum
Source: MapMan bin assignment (PLAZA 5.0)

Genes assigned to this bin (4):
Atru.chr11.1543, Atru.chr9.608, Atru.chr9.620, Atru.chr9.623

Identifier: 9.2.2.7.3
Parent bin: Secondary metabolism > phenolics > flavonoid biosynthesis > flavonol glycosides
